Riboflavin metabolism - Streptomyces alfalfae
KEGG pathway ssia00740
Organism: Streptomyces alfalfae (Prokaryotes > Bacteria > Actinomycetota > Streptomyces)
Genes are placed on KEGG's reference pathway by orthology. The organism may not use every step.
Class: Metabolism > Metabolism of cofactors and vitamins

Riboflavin biosynthesis, plants and bacteria, GTP => riboflavin/FMN/FAD (module M00125, complete in this genome):
(1) GTP => 2,5-Diamino-6-(5-phospho-D-ribosylamino)pyrimidin-4(3H)-one. GTP + 4 H2O <=> Formate + 2,5-Diamino-6-(5-phospho-D-ribosylamino)pyrimidin-4(3H)-one + 2 Orthophosphate (R00425, EC 3.5.4.25). Catalysed by 3,4-dihydroxy 2-butanone 4-phosphate synthase / GTP cyclohydrolase II: A7J05_29815.
(2) 2,5-Diamino-6-(5-phospho-D-ribosylamino)pyrimidin-4(3H)-one => 5-Amino-6-(5'-phosphoribosylamino)uracil. 2,5-Diamino-6-(5-phospho-D-ribosylamino)pyrimidin-4(3H)-one + H2O <=> 5-Amino-6-(5'-phosphoribosylamino)uracil + Ammonia (R03459, EC 3.5.4.26). Catalysed by diaminohydroxyphosphoribosylaminopyrimidine deaminase / 5-amino-6-(5-phosphoribosylamino)uracil reductase: A7J05_29800.
(3) 5-Amino-6-(5'-phosphoribosylamino)uracil => 5-Amino-6-(5'-phospho-D-ribitylamino)uracil. 5-Amino-6-(5'-phospho-D-ribitylamino)uracil + NADP+ <=> 5-Amino-6-(5'-phosphoribosylamino)uracil + NADPH + H+ (R03458, EC 1.1.1.193). Catalysed by diaminohydroxyphosphoribosylaminopyrimidine deaminase / 5-amino-6-(5-phosphoribosylamino)uracil reductase: A7J05_29800.
(4) 5-Amino-6-(5'-phospho-D-ribitylamino)uracil => 5-Amino-6-(1-D-ribitylamino)uracil. 5-Amino-6-(5'-phospho-D-ribitylamino)uracil + H2O <=> 5-Amino-6-(1-D-ribitylamino)uracil + Orthophosphate (R07280, EC 3.1.3.104). Catalysed by FMN hydrolase / 5-amino-6-(5-phospho-D-ribitylamino)uracil phosphatase: A7J05_20445, A7J05_30660.
(5) New starting compound: D-Ribulose 5-phosphate => L-3,4-Dihydroxybutan-2-one 4-phosphate. D-Ribulose 5-phosphate <=> L-3,4-Dihydroxybutan-2-one 4-phosphate + Formate (R07281, EC 4.1.99.12). Catalysed by 3,4-dihydroxy 2-butanone 4-phosphate synthase / GTP cyclohydrolase II: A7J05_29815.
(6) 5-Amino-6-(1-D-ribitylamino)uracil + L-3,4-Dihydroxybutan-2-one 4-phosphate => 6,7-Dimethyl-8-(D-ribityl)lumazine. 5-Amino-6-(1-D-ribitylamino)uracil + L-3,4-Dihydroxybutan-2-one 4-phosphate <=> 6,7-Dimethyl-8-(D-ribityl)lumazine + 2 H2O + Orthophosphate (R04457, EC 2.5.1.78). Catalysed by 6,7-dimethyl-8-ribityllumazine synthase: A7J05_29820.
(7) 6,7-Dimethyl-8-(D-ribityl)lumazine => Riboflavin. 2 6,7-Dimethyl-8-(D-ribityl)lumazine <=> Riboflavin + 5-Amino-6-(1-D-ribitylamino)uracil (R00066, EC 2.5.1.9). Catalysed by riboflavin synthase: A7J05_29805.
(8) Riboflavin => FMN. ATP + Riboflavin <=> ADP + FMN (R00549, EC 2.7.1.26). Catalysed by riboflavin kinase / FMN adenylyltransferase: A7J05_10460.
(9) FMN => FAD. ATP + FMN <=> Diphosphate + FAD (R00161, EC 2.7.7.2). Catalysed by riboflavin kinase / FMN adenylyltransferase: A7J05_10460.

Further reactions:
FMN => Riboflavin. FMN + H2O <=> Riboflavin + Orthophosphate (R00548, EC 3.1.3.102, 3.1.3.2). Catalysed by tartrate-resistant acid phosphatase type 5: A7J05_04510; FMN hydrolase / 5-amino-6-(5-phospho-D-ribitylamino)uracil phosphatase: A7J05_20445, A7J05_30660.
Dimethylallyl phosphate + Reduced FMN => Prenylated FMNH2. Dimethylallyl phosphate + Reduced FMN <=> Prenylated FMNH2 + Orthophosphate (R11225, EC 2.5.1.129). Catalysed by flavin prenyltransferase: A7J05_15760.
FMN => Reduced FMN. Reduced FMN + NADP+ <=> FMN + NADPH + H+ (R05706, EC 1.5.1.38). Catalysed by FMN reductase: A7J05_00780, A7J05_15825.

Compounds on the reference map, across all species:
FAD; GTP; FMN; D-Ribulose 5-phosphate; Dimethylallyl diphosphate; Riboflavin; Ribitol; Reduced riboflavin; 5-Amino-6-(5'-phosphoribosylamino)uracil; 2,5-Diamino-6-(5-phospho-D-ribosylamino)pyrimidin-4(3H)-one; FADH2; Prenol; Lumichrome; Reduced FMN; Dimethylbenzimidazole; 6,7-Dimethyl-8-(D-ribityl)lumazine; 5-Amino-6-(5'-phospho-D-ribitylamino)uracil; 5-Amino-6-(1-D-ribitylamino)uracil; 7-Hydroxy-6-methyl-8-ribityllumazine; L-3,4-Dihydroxybutan-2-one 4-phosphate; 2-Amino-5-formylamino-6-(5-phospho-D-ribosylamino)pyrimidin-4(3H)-one; 2,5-Diamino-6-(5-phospho-D-ribitylamino)pyrimidin-4(3H)-one; Dimethylallyl phosphate; Prenylated FMNH2

Modules complete in this genome:
Riboflavin biosynthesis, plants and bacteria, GTP => riboflavin/FMN/FAD (M00125)

Related pathways:
Pentose phosphate pathway; Pentose and glucuronate interconversions; Purine metabolism; Porphyrin metabolism; Terpenoid backbone biosynthesis
